Organism: Physcomitrium patens
Source: MapMan bin assignment (MapMan store resource 542)

Assembly protein (2):
pp3c2_32580v3.1, pp3c5_11060v3.1

NDC80 outer complex (6):
pp3c7_8870v3.1 pp3c3_37370v3.1 pp3c12_6220v3.1 pp3c8_1270v3.1 pp3c4_17930v3.1 pp3c11_11580v3.1

Center protein (1):
pp3c2_13760v3.1

MapMan bin: Cell division > cell cycle organisation > chromosome segregation > kinetochore proteins
Identifier: 13.2.3.3
Parent bin: Cell division > cell cycle organisation > chromosome segregation
Child terms with annotated genes: Cell division > cell cycle organisation > chromosome segregation > kinetochore proteins > kinetochore assembly protein (CENP-C) (2); Cell division > cell cycle organisation > chromosome segregation > kinetochore proteins > NDC80 outer kinetochore complex (6); Cell division > cell cycle organisation > chromosome segregation > kinetochore proteins > center kinetochore protein (Mis12) (1)
